CRISPR-Cas system in gamma proteobacterium HdN1

Genome GCA_000198515.1 (Gammaproteobacteria); 6 of 46 orthologous groups present.

- Cas3, CRISPR-Cas type I system-associated endonuclease/helicase Cas3 (COG1203): HDN1F_07580 (CBL44341.1, 910 aa), HDN1F_13980 (CBL44981.1, 355 aa)
- Cas1, CRISPR-Cas system-associated integrase Cas1 (COG1518): HDN1F_07650 (CBL44348.1, 310 aa), HDN1F_34110 (CBL46994.1, 303 aa)
- Cas9, CRISPR-Cas system type-II protein Cas9 (COG3513): HDN1F_34120 (CBL46995.1, 1025 aa)
- Cas6e, CRISPR-Cas system endoribonuclease Cas6e, RAMP superfamily (COG5934): HDN1F_07610 (CBL44344.1, 344 aa)
- Cas8e, CRISPR-Cas system type I-E effector complex large subunit Cas8e (COG5942): HDN1F_07590 (CBL44342.1, 517 aa)
- Cse2gr11, CRISPR-Cas system type I-E effector complex small subunit Cse2 (COG5949): HDN1F_07600 (CBL44343.1, 213 aa)
Not found in this genome: Csm5 (COG1332), Cmr4 (COG1336), Csm3 (COG1337), Cas2 (COG1343), Cas10 (COG1353), Cmr1 (COG1367), Csm2 (COG1421), Cas4 (COG1468), Csx1 (COG1517), Csm4 (COG1567), Cas6 (COG1583), Cmr6 (COG1604), Cas5 (COG1688), Cmr3 (COG1769), Cas7 (COG1857), Cas3 (COG2254), Cmr5 (COG3337), Csa3 (COG3415), Cas7 (COG3649), Csm6 (COG4006), Cas4 (COG4343), Cas6a (COG5551), Cas10d (COG5930), Cas12a (COG5931), Cas3f (COG5932), Cas5f (COG5933), Cas6f (COG5935), Cas7f (COG5936), Cas8a4 (COG5937), Cas8b1 (COG5938), Cas8b2 (COG5939), Cas8b3 (COG5940), Cas8c (COG5941), Cas8f (COG5943), Cas8g1 (COG5944), Csb1gr7 (COG5945), Csb5gr5 (COG5946), Csc1gr5 (COG5947), Csc2gr7 (COG5948), Csx10gr5 (COG5950)
